Pathway: Nitrogen metabolism - Xanthomonas citri subsp. citri 306
KEGG pathway xac00910
Organism: Xanthomonas citri subsp. citri 306 (Prokaryotes > Bacteria > other Gammaproteobacteria > Xanthomonas)
Projected from a reference pathway through KEGG orthologs, so not all of it need apply to this organism.
Class: Metabolism > Energy metabolism

[Reactions]
Ammonia => L-Glutamine. ATP + L-Glutamate + Ammonia <=> ADP + Orthophosphate + L-Glutamine (R00253, EC 6.3.1.2). Catalysed by glutamine synthetase: glnA (XAC0204), glnA (XAC2478), glnA (XAC2480).
L-Glutamate <=> Ammonia. L-Glutamate + NAD+ + H2O <=> 2-Oxoglutarate + Ammonia + NADH + H+ (R00243, EC 1.4.1.2). Catalysed by glutamate dehydrogenase: XAC2496.
L-Glutamate <=> Ammonia. L-Glutamate + NADP+ + H2O <=> 2-Oxoglutarate + Ammonia + NADPH + H+ (R00248, EC 1.4.1.13). Catalysed by glutamate synthase (NADPH) large chain: gltB (XAC0033); glutamate synthase (NADPH) small chain: gltD (XAC0032).
L-Glutamine => L-Glutamate. 2 L-Glutamate + NADP+ <=> L-Glutamine + 2-Oxoglutarate + NADPH + H+ (R00114, EC 1.4.1.13). Catalysed by glutamate synthase (NADPH) large chain: gltB; glutamate synthase (NADPH) small chain: gltD.
CO2 => HCO3-. HCO3- + H+ <=> CO2 + H2O (R10092, EC 4.2.1.1). Catalysed by carbonic anhydrase: cynT (XAC1580), yadF (XAC1604), cynT (XAC1462); carbonic anhydrase: ecaA (XAC4079).
2-Nitropropane => Nitrite. Ethylnitronate + Oxygen + Reduced FMN <=> Acetaldehyde + Nitrite + FMN + H2O (R00025, EC 1.13.12.16). Catalysed by nitronate monooxygenase: XAC1290.
